One subsystem of EMBL GEMs Thioclava dalianensis DLFJ1 1, a genome-scale metabolic model of Thioclava dalianensis DLFJ1 1: 16 reactions and 9 genes.
The model file names no subsystems; reactions are grouped by the subsystem or pathway that their identifiers have in BiGG, VMH, KEGG or MetaCyc, so a group may be only a fragment of its pathway.

reaction | equation | compartment | EC | gene rule | PMID
Lysine oxygenase | L-Lysine + O2 => CO2 + H+ + H2O + 5-Aminopentanamide | cytosol | 1.13.12.2 | - | -
APENTAMAH | H2O + 5-Aminopentanamide => 5-Aminopentanoate + Ammonia | cytosol | 3.5.1.30 | WP_038068423.1 | -
5-aminopentanoate:2-oxoglutarate aminotransferase | 2-Oxoglutarate + 5-Aminopentanoate <=> L-Glutamate + 5-Oxopentanoate | cytosol | 2.6.1.48 | - | -
2 aminoadipate transaminase | L-Glutamate + 2 Oxoadipate <=> 2-Oxoglutarate + L 2 Aminoadipate | cytosol | 2.6.1.39 | - | -
D Lysine2 oxoglutarate aminotransferase | 2-Oxoglutarate + D-Lysine <=> D-Glutamate + 6-Amino-2-oxohexanoate | cytosol | - | - | -
PPD2CSPp spontaneous cyclization reaction | 6-Amino-2-oxohexanoate <=> H2O + Delta1-Piperideine-2-carboxylate | cytosol | - | - | -
L PipecolateNADP 2 oxidoreductase | H+ + NADPH + Delta1-Piperideine-2-carboxylate => NADP+ + L-Pipecolate | cytosol | 1.5.1.21 | - | -
L Pipecolateoxygen 1 6 oxidoreductase | O2 + L-Pipecolate => H+ + Hydrogen peroxide + 2,3,4,5-Tetrahydropyridine-2-carboxylate | cytosol | 1.5.3.7 | WP_038063172.1 | -
AAPSAS | H+ + H2O + 2,3,4,5-Tetrahydropyridine-2-carboxylate <=> L 2 Aminoadipate 6 semialdehyde | cytosol | 1.2.1.31, 1.4.1.18 | - | -
L-aminoadipate-semialdehyde dehydrogenase (NADH) | H2O + NAD+ + L 2 Aminoadipate 6 semialdehyde => 2 H+ + NADH + L 2 Aminoadipate | cytosol | 1.2.1.31 | WP_038063169.1 | -
Glutarate-semialdehyde:NAD+ oxidoreductase | H2O + NAD+ + 5-Oxopentanoate => 2 H+ + NADH + Glutarate | cytosol | 1.2.1.20 | WP_038061998.1 or WP_038062806.1 or WP_038066314.1 | -
Glutaryl-CoA synthetase | ATP + CoA + Glutarate => ADP + Phosphate + Glutaryl-CoA | cytosol | 6.2.1.6 | WP_038066282.1 | -
Glutaryl-CoA dehydrogenase (citosol) | FAD + H+ + Glutaryl-CoA => Crotonoyl-CoA + CO2 + FADH2 | cytosol | 1.3.99.7 | WP_038063713.1 | -
Lysine racemase | L-Lysine <=> D-Lysine | cytosol | 5.1.1.9 | - | -
2 Oxoadipatelipoamde 2 oxidoreductase decarboxylating and acceptor succinylating | H+ + 2 Oxoadipate + Lipoamide => CO2 + S-Glutaryldihydrolipoamide | cytosol | 1.2.4.2 | WP_038066290.1 | -
Glutaryl CoAdihydrolipoamide S succinyltransferase | CoA + S-Glutaryldihydrolipoamide => Dihydrolipoamide + Glutaryl-CoA | cytosol | 2.3.1.61 | - | -

Subsystem: Lysine metabolism